Organism: Verruconis gallopava. Proteins placed by automatic annotation (unreviewed entries).

Sub-pathway: dehydro-D-arabinono-1,4-lactone from D-arabinose
Step 2 of 2: D-arabinono-1,4-lactone oxidase (EC 1.1.3.37). Genes: PV09_04136 (A0A0D2B0X2)
  D-arabinono-1,4-lactone + O2 = dehydro-D-arabinono-1,4-lactone + H2O2 + H(+) [RHEA:23756]

Pathway: D-erythroascorbate biosynthesis (cofactor biosynthesis) in Verruconis gallopava.
